Pyrimidine degradation in Opitutaceae bacterium TAV5

Genome GCA_000242935.3 (Verrucomicrobiota); 7 of 7 orthologous groups present.

- SsuD, Pyrimidine monooxygenase RutA (COG2141; EC 1.14.99.46): OPIT5_13330 (AHF91039.1, 352 aa), OPIT5_26545 (AHF93246.1, 461 aa), OPIT5_26550 (AHF93247.1, 449 aa)
- PncA, Ureidoacrylate amidohydrolase (COG1335; EC 3.5.1.110): OPIT5_06920 (AHF89992.1, 209 aa), OPIT5_16160 (AHF91530.1, 213 aa), OPIT5_27045 (AHF93328.1, 241 aa)
- RidA, Enamine deaminase RidA (COG0251; EC 3.5.99.10): OPIT5_02580 (AHF89306.1, 410 aa), OPIT5_06255 (AHF89885.1, 393 aa), OPIT5_10820 (AHF90620.1, 155 aa), OPIT5_23830 (AHF92768.1, 123 aa), OPIT5_27630 (AHF93418.1, 388 aa), OPIT5_29795 (AHF93752.1, 153 aa)
- NfnB, Malonic semialdehyde reductase (COG0778; EC 1.1.1.298): OPIT5_07680 (AHF90121.1, 258 aa), OPIT5_18665 (AHF91939.1, 189 aa), OPIT5_21480 (AHF92441.1, 217 aa), OPIT5_26535 (AHF93245.1, 289 aa), OPIT5_26630 (AHF93263.1, 273 aa)
- YdfG, 3-hydroxy acid dehydrogenase (COG4221; 1.1.1.298;EC 1.1.1.381): OPIT5_16770 (AHF91616.1, 229 aa), OPIT5_25800 (AHF93123.1, 271 aa), OPIT5_25805 (AHF93124.1, 246 aa), OPIT5_29085 (AHF93651.1, 287 aa)
- RutF, NADH-flavin reductase (COG1853; EC 1.5.1.42): OPIT5_16825 (AHF91626.1, 205 aa), OPIT5_21140 (AHF92383.1, 182 aa), OPIT5_30715 (AHF93891.1, 185 aa)
- UraA, Xanthine/uracil permease (COG2233): OPIT5_07135 (AHF90029.1, 573 aa), OPIT5_10495 (AHF90564.1, 435 aa), OPIT5_10790 (AHF94290.1, 492 aa)
